Organism: Burkholderia reimsis. Proteins placed by automatic annotation (unreviewed entries).

Member: phosphoenolpyruvate carboxykinase (GTP) (EC 4.1.1.32). Genes: pckG (DPV79_22465, A0A365QR93)
  oxaloacetate + GTP = phosphoenolpyruvate + GDP + CO2 [RHEA:10388]
Member: pyruvate, water dikinase (EC 2.7.9.2). Genes: DPV79_07005 (A0A365QZF2)
  pyruvate + ATP + H2O = phosphoenolpyruvate + AMP + phosphate + 2 H(+) [RHEA:11364]
Member: glucose-6-phosphate isomerase (EC 5.3.1.9). Genes: pgi (DPV79_07455, A0A365QZW7)
  alpha-D-glucose 6-phosphate = beta-D-fructose 6-phosphate [RHEA:11816]
Member: triose-phosphate isomerase (EC 5.3.1.1). Genes: tpiA (DPV79_34205, A0A365QK26)
  D-glyceraldehyde 3-phosphate = dihydroxyacetone phosphate [RHEA:18585]

Pathway: gluconeogenesis (carbohydrate biosynthesis) in Burkholderia reimsis.
